Acylcarnitine (6E,10E)-3-Hydroxydodeca-6,10-dienoylcarnitine (SMP0124044, PW125500)

Organism: Homo sapiens
Category: Metabolite Pathway / Metabolic

Summary
(6E,10E)-3-Hydroxydodeca-6,10-dienoylcarnitine is an acylcarnitine. The general role of acylcarnitines is to transport acyl-groups, organic acids and fatty acids, from the cytoplasm into the mitochondria so that they can be broken down to produce energy. As part of this process, (6E,10E)-3-hydroxydodeca-6,10-dienoic acid is first transported into the cell via the long-chain fatty acid transport protein 1 (FATP1). Once inside the cell it undergoes a reaction to form an acyl-CoA derivative called (6E,10E)-3-hydroxydodeca-6,10-dienoyl-CoA. This reaction is facilitated by the long-chain fatty-acid CoA ligase 1 protein, which adds a CoA moiety to appropriate acyl groups. Many acyl-CoA groups will then further react with other zwitterionic compounds such as carnitine (to form acylcarnitines) and amino acids (to form acyl amides). The carnitine needed to form acylcarnitines inside the cell is transported into the cell by the organic cation/carnitine transporter 2. In forming an acylcarnitine derivative, (6E,10E)-3-hydroxydodeca-6,10-dienoyl-CoA reacts with L-carnitine to form (6E,10E)-3-hydroxydodeca-6,10-dienoylcarnitine. This reaction is catalyzed by carnitine O-palmitoyltransferase. This enzyme resides in the mitochondrial outer membrane. While this reaction takes place, the (6E,10E)-3-hydroxydodeca-6,10-dienoylcarnitine is moved into the mitochondrial intermembrane space. Following the reaction, the newly synthesized acylcarnitine is transported into the mitochondrial matrix by a mitochondrial carnitine/acylcarnitine carrier protein found in the mitochondrial inner membrane. Once in the matrix, (6E,10E)-3-hydroxydodeca-6,10-dienoylcarnitine can react with the carnitine O-palmitoyltransferase 2 enzyme found in the mitochondrial inner membrane to once again form (6E,10E)-3-hydroxydodeca-6,10-dienoyl-CoA and L-carnitine. (6E,10E)-3-Hydroxydodeca-6,10-dienoyl-CoA then enters into the mitochondrial beta-oxidation pathway to form aceytl-CoA. Acetyl-CoA can go on to enter the TCA cycle, or it can react with L-carnitine to form L-acetylcarnitine in a reaction catalyzed by Carnitine O-acetyltransferase. This reaction can occur in both directions, and L-acetylcarnitine and CoA can react to form acetyl-CoA and L-carnitine in certain circumstances. Finally, acetyl-CoA in the cytosol can be catalyzed by acetyl-CoA carboxylase 1 to form malonyl-CoA, which inhibits the action of carnitine O-palmitoyltransferase 1, thereby preventing (6E,10E)-3-hydroxydodeca-6,10-dienoylcarnitine from forming and thereby preventing it from being transported into the mitochondria.

Proteins
Carnitine O-palmitoyltransferase 1, liver isoform (CPT1A, P50416); Long-chain fatty acid transport protein 1 (SLC27A1, Q6PCB7); Mitochondrial carnitine/acylcarnitine carrier protein (SLC25A20, O43772); Long-chain-fatty-acid--CoA ligase 1 (ACSL1, P33121); Acetyl-CoA carboxylase 1 (ACACA, Q13085); Malonyl-CoA decarboxylase, mitochondrial (MLYCD, O95822); Carnitine O-palmitoyltransferase 2, mitochondrial (CPT2, P23786); Carnitine O-acetyltransferase (CRAT, P43155); Transporter

Genes in the diagram
SLC22A5

Compounds and other labels in the diagram
Acetyl-CoA; Adenosine monophosphate; Adenosine triphosphate; Biotin; Carbon dioxide; Coenzyme A; Fatty Acids; L-Acetylcarnitine; L-Carnitine; Magnesium; Malonyl-CoA; Manganese; Pyrophosphate

Reactions among these elements
1. Malonyl-CoA => Acetyl-CoA + Carbon dioxide; enzyme: Malonyl-CoA decarboxylase, mitochondrial (MLYCD)
2. Acetyl-CoA + L-Carnitine <=> L-Acetylcarnitine + Coenzyme A; enzyme: Carnitine O-acetyltransferase (CRAT)
3. L-Acetylcarnitine + L-Carnitine => Acetyl-CoA + Coenzyme A; enzyme: Carnitine O-acetyltransferase (CRAT)
4. Acetyl-CoA => Malonyl-CoA; enzyme: Acetyl-CoA carboxylase 1 (ACACA)

References
PMID 1607358, PMID 8584017, PMID 14702039, PMID 12189492, PMID 7892212